Tryptophan metabolism in Staphylococcus succinus SNUC 1280
Subsystem of AGORA2 Staphylococcus succinus SNUC 1280, a genome-scale metabolic model of Staphylococcus succinus SNUC 1280, version 2.01. It holds 9 reactions and 10 genes.

1. Acetyl Coenzyme A C-Acetyltransferase (ACACT1r), EC 2.3.1.9
   2 Acetyl-CoA <=> Acetoacetyl-CoA + CoA  (cytosol)
   Genes: (BU060_RS02170 or BU060_RS04910 or BU060_RS09140) or (BU060_RS09140 or BU060_RS04910)

2. anthranilate synthase (ANS), EC 4.1.3.27
   chorismate + L-glutamine => anthranilate + L-glutamate + H+ + Pyruvate  (cytosol)
   Genes: BU060_RS10260 and BU060_RS10255

3. anthranilate phosphoribosyltransferase (ANPRT), EC 2.4.2.18
   anthranilate + 5-Phospho-alpha-D-ribose 1-diphosphate => Diphosphate + N-(5-Phospho-D-ribosyl)anthranilate  (cytosol)
   Genes: BU060_RS10250

4. phosphoribosylanthranilate isomerase (PRAI), EC 5.3.1.24
   N-(5-Phospho-D-ribosyl)anthranilate <=> 1-(2-Carboxyphenylamino)-1-deoxy-D-ribulose 5-phosphate  (cytosol)
   Genes: BU060_RS10240

5. indole-3-glycerol-phosphate synthase (IGPS), EC 4.1.1.48
   1-(2-Carboxyphenylamino)-1-deoxy-D-ribulose 5-phosphate + H+ => C-(3-Indolyl)-glycerol 3-phosphate + CO2 + H2O  (cytosol)
   Genes: BU060_RS10245

6. tryptophan synthase (indoleglycerol phosphate) (TRPS1), EC 4.2.1.20
   C-(3-Indolyl)-glycerol 3-phosphate + L-serine => Glyceraldehyde 3-phosphate + H2O + L-tryptophan  (cytosol)
   Genes: BU060_RS10230 and BU060_RS10235

7. (1S,2R)-1-C-(indol-3-yl)glycerol 3-phosphate (TRPS3r), EC 4.2.1.20
   C-(3-Indolyl)-glycerol 3-phosphate <=> Glyceraldehyde 3-phosphate + Indole  (cytosol)
   Genes: BU060_RS10235 and BU060_RS10230

8. tryptophan synthase (indole) (TRPS2), EC 4.2.1.122, 4.2.1.20
   Indole + L-serine => H2O + L-tryptophan  (cytosol)
   Genes: BU060_RS10235 and BU060_RS10230

9. anthranilate synthase 2 (ANS2), EC 4.1.3.27
   chorismate + Ammonium => anthranilate + H2O + H+ + Pyruvate  (cytosol)
   Genes: BU060_RS10260 and BU060_RS10255